A KEGG organism pathway
Organism: Thalassomonas viridans (Prokaryotes > Bacteria > other Gammaproteobacteria > Thalassomonas)
The steps and any description are KEGG's general ones. This genome's genes are matched to them by orthology.

## Reactions
* L-Glutamate => L-Glutamyl 5-phosphate. ATP + L-Glutamate <=> ADP + L-Glutamyl 5-phosphate (R00239, EC 2.7.2.11). Catalysed by glutamate 5-kinase: proB (SG34_000825).
* L-Glutamyl 5-phosphate => L-Glutamate 5-semialdehyde. L-Glutamate 5-semialdehyde + Orthophosphate + NADP+ <=> L-Glutamyl 5-phosphate + NADPH + H+ (R03313, EC 1.2.1.41). Catalysed by glutamate-5-semialdehyde dehydrogenase: SG34_000830.

Name of this pathway: Carbapenem biosynthesis - Thalassomonas viridans
KEGG pathway tvd00332
Class: Metabolism > Biosynthesis of other secondary metabolites

Carbapenems are broad-spectrum beta-lactam antibiotics, which are often considered as the antibiotics of last resort. A naturally occurring carbapenem, thienamycin, was first discovered in Streptomyces cattleya. This diagram shows how a simple carbapenem, carbapenem-3-carboxylate, is synthesized from malonyl-CoA and pyrroline-5-carboxylate. For structurally complex carbapenems, such as thienamycin, olivanic acid, epi-thienamycin and carbapenems of the OA-6129 group, uncertainty remains about the mechanism and timing for the inversion of the C-5 carbapenam bridgehead, the desaturation of the C-2/C-3 bond and the attachment of the C-2 and C-6 side chains.
